MapMan bin: Cell cycle organisation > DNA replication > initiation > GINS DNA replication fork maintenance complex > component SLD5
Species: Arabidopsis thaliana
Database: MapMan bin assignment (PLAZA 5.0)
Identifier: 13.2.2.5.4
Parent bin: Cell cycle organisation > DNA replication > initiation > GINS DNA replication fork maintenance complex

Genes assigned to this bin (1):
- SLD5 (DNA replication protein-like protein)
